A KEGG organism pathway
Organism: Ostrinia furnacalis (Asian corn borer) (Eukaryotes > Animals > Insects > Lepidoptera)
Genes are placed on KEGG's reference pathway by orthology. The organism may not use every step.

Reaction sequence 1:
(1) D-Galactose <=> alpha-D-Galactose (R10619, EC 5.1.3.3). Catalysed by aldose 1-epimerase: 114351803, 114365963.
(2) alpha-D-Galactose => alpha-D-Galactose 1-phosphate. ATP + alpha-D-Galactose <=> ADP + alpha-D-Galactose 1-phosphate (R01092, EC 2.7.1.6). Catalysed by galactokinase: 114349715.
(3) alpha-D-Galactose 1-phosphate + UDP-glucose <=> UDP-alpha-D-galactose + D-Glucose 1-phosphate. UDP-glucose + alpha-D-Galactose 1-phosphate <=> D-Glucose 1-phosphate + UDP-alpha-D-galactose (R00955, EC 2.7.7.12). Catalysed by UDPglucose--hexose-1-phosphate uridylyltransferase: 114360946.
(4) UDP-alpha-D-galactose <=> UDP-glucose. UDP-glucose <=> UDP-alpha-D-galactose (R00291, EC 5.1.3.2). Catalysed by UDP-glucose 4-epimerase: Gale (114359213), 114365232.

Further reactions:
D-Galactose <=> Galactitol. D-Galactose + NADH + H+ <=> Galactitol + NAD+ (R01093, EC 1.1.1.21). Catalysed by aldehyde reductase: 114352465, 114353317, 114361442, 114362328.
D-Tagatose 6-phosphate <=> D-Tagatose 1,6-bisphosphate. D-Tagatose 6-phosphate + ATP <=> D-Tagatose 1,6-bisphosphate + ADP (R03236, EC 2.7.1.11). Catalysed by 6-phosphofructokinase 1: Pfk (114349765).
D-Tagatose 6-phosphate <=> D-Tagatose 1,6-bisphosphate. CTP + D-Tagatose 6-phosphate <=> CDP + D-Tagatose 1,6-bisphosphate (R03237, EC 2.7.1.11). Catalysed by 6-phosphofructokinase 1: Pfk.
D-Tagatose 6-phosphate <=> D-Tagatose 1,6-bisphosphate. UTP + D-Tagatose 6-phosphate <=> UDP + D-Tagatose 1,6-bisphosphate (R03238, EC 2.7.1.11). Catalysed by 6-phosphofructokinase 1: Pfk.
D-Tagatose 6-phosphate <=> D-Tagatose 1,6-bisphosphate. ITP + D-Tagatose 6-phosphate <=> IDP + D-Tagatose 1,6-bisphosphate (R03239, EC 2.7.1.11). Catalysed by 6-phosphofructokinase 1: Pfk.
D-Galactose <=> Galactitol. D-Galactose + NADPH + H+ <=> Galactitol + NADP+ (R01095, EC 1.1.1.21). Catalysed by aldehyde reductase: 114352465, 114353317, 114361442, 114362328.
alpha-D-Glucose <=> alpha-D-Glucose 6-phosphate. ATP + alpha-D-Glucose <=> ADP + alpha-D-Glucose 6-phosphate (R01786, EC 2.7.1.1). Catalysed by hexokinase: Hex-A (114357200), 114365904.
alpha-D-Glucose 6-phosphate <=> alpha-D-Glucose. alpha-D-Glucose 6-phosphate + H2O <=> alpha-D-Glucose + Orthophosphate (R01788, EC 3.1.3.9). Catalysed by glucose-6-phosphatase: G6P (114362740).
Sucrose => D-Glucose + D-Fructose. Sucrose + H2O <=> D-Fructose + D-Glucose (R00801, EC 3.2.1.20, 3.2.1.26). Catalysed by alpha-glucosidase: 114351782, 114351783, 114354275, 114357592, 114357593, 114357594; beta-fructofuranosidase: 114353541.
Raffinose => Melibiose. Raffinose + H2O <=> Melibiose + D-Fructose (R02410, EC 3.2.1.26). Catalysed by beta-fructofuranosidase: 114353541.
Stachyose => D-Gal alpha 1->6D-Gal alpha 1->6D-Glucose. Stachyose + H2O <=> D-Gal alpha 1->6D-Gal alpha 1->6D-Glucose + D-Fructose (R03635, EC 3.2.1.26). Catalysed by beta-fructofuranosidase: 114353541.
D-Glucose 1-phosphate <=> UDP-glucose. UTP + D-Glucose 1-phosphate <=> Diphosphate + UDP-glucose (R00289, EC 2.7.7.9). Catalysed by UTP--glucose-1-phosphate uridylyltransferase: UGP (114352949).
D-Glucose 1-phosphate <=> alpha-D-Glucose 6-phosphate (R00959, EC 5.4.2.2). Catalysed by phosphoglucomutase: Pgm1 (114360473); phosphoglucomutase / phosphopentomutase: 114354594.

The pathway described above: Galactose metabolism - Ostrinia furnacalis (Asian corn borer)
KEGG pathway ofu00052
Class: Metabolism > Carbohydrate metabolism

Modules complete in this genome:
Galactose degradation, Leloir pathway, galactose => alpha-D-glucose-1P (M00632)
UDP-Gal biosynthesis, Gal => UDP-Gal (M00554)
